# RNA processing > RNA surveillance > mRNA deadenylation-dependent decay > mRNA deadenylation

Organism: Aquilegia oxysepala
Source: MapMan bin assignment (PLAZA 5.0)

RNA processing > RNA surveillance > mRNA deadenylation-dependent decay > mRNA deadenylation > poly(A)-specific ribonuclease (PARN) (1):
Aqoxy1G04266

RNA processing > RNA surveillance > mRNA deadenylation-dependent decay > mRNA deadenylation > CCR4-NOT complex (15):
Aqoxy1G00068, Aqoxy279s005, Aqoxy2G00048, Aqoxy2G00568, Aqoxy2G01017, Aqoxy3G00101, Aqoxy4G02691, Aqoxy4G03171, Aqoxy5G01914, Aqoxy5G01915, Aqoxy6G02458, Aqoxy6G02487, Aqoxy6G02523, Aqoxy7G00419, Aqoxy7G00778

Identifier: 16.4.2.1
Parent bin: RNA processing > RNA surveillance > mRNA deadenylation-dependent decay
Child terms with annotated genes: RNA processing > RNA surveillance > mRNA deadenylation-dependent decay > mRNA deadenylation > poly(A)-specific ribonuclease (PARN) (1); RNA processing > RNA surveillance > mRNA deadenylation-dependent decay > mRNA deadenylation > CCR4-NOT complex (15)
